Organism: Lonicera japonica
Source: MapMan bin assignment (PLAZA 5.0)

4-hydroxybenzoate:polyprenyl diphosphate transferase (1):
Lj8A264T57

Hexaprenyldihydroxybenzoate O-methyltransferase (1):
Lj6A610T47

C-methyltransferase (2):
Lj7C659G12, Lj7A660G39

Hydroxylase (8):
Lj3C565G3, Lj3A580T64, Lj3A577G5, Lj3A579T16, Lj3A566G16, Lj3A578G8, Lj3A565G17, Lj3A578G7

MapMan bin: Coenzyme metabolism > prenylquinone biosynthesis > ubiquinone biosynthesis
Identifier: 7.8.3
Parent bin: Coenzyme metabolism > prenylquinone biosynthesis
Child terms with annotated genes: Coenzyme metabolism > prenylquinone biosynthesis > ubiquinone biosynthesis > 4-hydroxybenzoate:polyprenyl diphosphate transferase (COQ2) (1); Coenzyme metabolism > prenylquinone biosynthesis > ubiquinone biosynthesis > hexaprenyldihydroxybenzoate O-methyltransferase (COQ3) (1); Coenzyme metabolism > prenylquinone biosynthesis > ubiquinone biosynthesis > C-methyltransferase (COQ5) (2); Coenzyme metabolism > prenylquinone biosynthesis > ubiquinone biosynthesis > hydroxylase (COQ6) (8)
